Protein modification > phosphorylation > TKL protein kinase superfamily > receptor-like protein kinase (RLCK-V)
Davidia involucrata, MapMan bin assignment (PLAZA 5.0)

Identifier: 18.4.1.35
Parent bin: Protein modification > phosphorylation > TKL protein kinase superfamily

Genes assigned to this bin (4):
Dinv02858, Dinv28385, Dinv29516, Dinv42067
